IMP biosynthesis via de novo pathway in Actinocorallia herbida

Class: Purine metabolism. Proteins placed by automatic annotation (unreviewed entries).

Sub-pathway: IMP from 5-formamido-1-(5-phospho-D-ribosyl)imidazole-4-carboxamide
Step 1 of 1: IMP cyclohydrolase (EC 3.5.4.10); phosphoribosylaminoimidazolecarboxamide formyltransferase (EC 2.1.2.3). Genes: purH (EDD29_7882, A0A3N1D9F4)
  IMP + H2O = 5-formamido-1-(5-phospho-D-ribosyl)imidazole-4-carboxamide [RHEA:18445]
  (6R)-10-formyltetrahydrofolate + 5-amino-1-(5-phospho-beta-D-ribosyl)imidazole-4-carboxamide = 5-formamido-1-(5-phospho-D-ribosyl)imidazole-4-carboxamide + (6S)-5,6,7,8-tetrahydrofolate [RHEA:22192]

Sub-pathway: N(1)-(5-phospho-D-ribosyl)glycinamide from 5-phospho-alpha-D-ribose 1-diphosphate
Step 1 of 2: amidophosphoribosyltransferase (EC 2.4.2.14). Genes: purF (EDD29_8182, A0A3N1DA97)
  5-phospho-beta-D-ribosylamine + L-glutamate + diphosphate = 5-phospho-alpha-D-ribose 1-diphosphate + L-glutamine + H2O [RHEA:14905]
Step 2 of 2: phosphoribosylamine--glycine ligase (EC 6.3.4.13). Genes: purD (EDD29_8354, A0A3N1DAR8)
  5-phospho-beta-D-ribosylamine + glycine + ATP = N(1)-(5-phospho-beta-D-ribosyl)glycinamide + ADP + phosphate + H(+) [RHEA:17453]

Sub-pathway: N(2)-formyl-N(1)-(5-phospho-D-ribosyl)glycinamide from N(1)-(5-phospho-D-ribosyl)glycinamide (10-formyl THF route)
Step 1 of 1: phosphoribosylglycinamide formyltransferase 1 (EC 2.1.2.2). Genes: purN (EDD29_7883, A0A3N1D9G3)
  N(1)-(5-phospho-beta-D-ribosyl)glycinamide + (6R)-10-formyltetrahydrofolate = N(2)-formyl-N(1)-(5-phospho-beta-D-ribosyl)glycinamide + (6S)-5,6,7,8-tetrahydrofolate + H(+) [RHEA:15053]

Sub-pathway: 5-amino-1-(5-phospho-D-ribosyl)imidazole from N(2)-formyl-N(1)-(5-phospho-D-ribosyl)glycinamide
Step 1 of 2: phosphoribosylformylglycinamidine synthase (EC 6.3.5.3). Genes: purS (EDD29_8190, A0A3N1DAA8), purL (EDD29_8187, A0A3N1DAD5)
  N(2)-formyl-N(1)-(5-phospho-beta-D-ribosyl)glycinamide + L-glutamine + ATP + H2O = 2-formamido-N(1)-(5-O-phospho-beta-D-ribosyl)acetamidine + L-glutamate + ADP + phosphate + H(+) [RHEA:17129]
Step 1 of 2: phosphoribosylformylglycinamidine synthase (EC 6.3.5.3); glutaminase (EC 3.5.1.2). Genes: purQ (EDD29_8188, A0A3N1DAA0)
  N(2)-formyl-N(1)-(5-phospho-beta-D-ribosyl)glycinamide + L-glutamine + ATP + H2O = 2-formamido-N(1)-(5-O-phospho-beta-D-ribosyl)acetamidine + L-glutamate + ADP + phosphate + H(+) [RHEA:17129]
  L-glutamine + H2O = L-glutamate + NH4(+) [RHEA:15889]
Step 2 of 2: phosphoribosylformylglycinamidine cyclo-ligase (EC 6.3.3.1). Genes: purM (EDD29_8181, A0A3N1DAC1)
  2-formamido-N(1)-(5-O-phospho-beta-D-ribosyl)acetamidine + ATP = 5-amino-1-(5-phospho-beta-D-ribosyl)imidazole + ADP + phosphate + H(+) [RHEA:23032]

Sub-pathway: 5-amino-1-(5-phospho-D-ribosyl)imidazole-4-carboxylate from 5-amino-1-(5-phospho-D-ribosyl)imidazole (N5-CAIR route)
Step 1 of 2: 5-(carboxyamino)imidazole ribonucleotide synthase (EC 6.3.4.18). Genes: purK (EDD29_7793, A0A3N1D962)
  5-amino-1-(5-phospho-beta-D-ribosyl)imidazole + hydrogencarbonate + ATP = 5-carboxyamino-1-(5-phospho-D-ribosyl)imidazole + ADP + phosphate + 2 H(+) [RHEA:19317]
Step 2 of 2: 5-(carboxyamino)imidazole ribonucleotide mutase (EC 5.4.99.18). Genes: purE (EDD29_7794, A0A3N1DAE2)
  5-carboxyamino-1-(5-phospho-D-ribosyl)imidazole + H(+) = 5-amino-1-(5-phospho-D-ribosyl)imidazole-4-carboxylate [RHEA:13193]

Sub-pathway: 5-amino-1-(5-phospho-D-ribosyl)imidazole-4-carboxamide from 5-amino-1-(5-phospho-D-ribosyl)imidazole-4-carboxylate
Step 1 of 2: phosphoribosylaminoimidazolesuccinocarboxamide synthase (EC 6.3.2.6). Genes: purC (EDD29_8351, A0A3N1DBX7)
  5-amino-1-(5-phospho-D-ribosyl)imidazole-4-carboxylate + L-aspartate + ATP = (2S)-2-[5-amino-1-(5-phospho-beta-D-ribosyl)imidazole-4-carboxamido]succinate + ADP + phosphate + 2 H(+) [RHEA:22628]
Step 2 of 2: adenylosuccinate lyase (EC 4.3.2.2). Genes: EDD29_6862 (A0A3N1D6M2)
  (2S)-2-[5-amino-1-(5-phospho-beta-D-ribosyl)imidazole-4-carboxamido]succinate = 5-amino-1-(5-phospho-beta-D-ribosyl)imidazole-4-carboxamide + fumarate [RHEA:23920]
  N(6)-(1,2-dicarboxyethyl)-AMP = fumarate + AMP [RHEA:16853]

Sub-pathway: formate from 10-formyl-5,6,7,8-tetrahydrofolate
Step 1 of 1: formyltetrahydrofolate deformylase (EC 3.5.1.10). Genes: purU (EDD29_5195, A0A3N1D243), purU (EDD29_7504, A0A3N1D8I6)
  (6R)-10-formyltetrahydrofolate + H2O = (6S)-5,6,7,8-tetrahydrofolate + formate + H(+) [RHEA:19833]
